# spastic ataxia 2

Organism: Mus musculus
Source: Rat Genome Database disease ontology annotations
Evidence codes: ISO sequence orthology

A spastic ataxia that is characterized by cerebellar ataxia, spasticity and peripheral neuropathy in the first two decades of life, has material basis in homozygous mutation in the KIF1C gene on chromosome 17p13.

Genes annotated directly (1):
- Kif1c (kinesin family member 1C): ISO from CTD; ISO from OMIM; ISO from ClinVar PMID:16199547

Identifier: DOID:0050941
Synonyms: spastic ataxia 2, autosomal recessive; SPAX2
Parent terms: is a autosomal recessive disease; is a spastic ataxia; is a hereditary spastic paraplegia
